Fcgamma receptor (FCGR) dependent phagocytosis

Organism: Sus scrofa
Source: Reactome R-SSC-2029480; GO: Fc-gamma receptor signaling pathway involved in phagocytosis (GO:0038096)

Inferred computationally, by protein orthology, from the curated human pathway; names of forms and residue numbers follow that pathway's proteins.

Evidence (PubMed): 16413920, 12488490, 17050193, 8541526

Part of: Innate Immune System
Contains the pathways:
- Role of phospholipids in phagocytosis
- Regulation of actin dynamics for phagocytic cup formation
- FCGR activation

Members (sub-pathways included) (153): A0A075B7H8, A0A075B7H9, A0A075B7I5, A0A075B7I6, A0A075B7I9, A0A075B7J0, A0A0A0MY58, A0A286ZIM1, A0A286ZJL9, A0A286ZKR7, A0A286ZLN6, A0A286ZMU4, A0A286ZP42, A0A286ZQH2, A0A286ZSX6, A0A286ZU07, A0A286ZUL8, A0A287A3T6, A0A287A7S8, A0A287AA42, A0A287ADE7, A0A287AE51, A0A287AKW2, A0A287ALJ6, A0A287AM45, A0A287AM58, A0A287ANU5, A0A287AP28, A0A287APG4, A0A287ATE3, A0A287AU93, A0A287AUR4, A0A287AWH3, A0A287AWQ8, A0A287AYC4, A0A287B1Y4, A0A287B5G0, A0A287BDV3, A0A287BH28, A0A287BHK5, A0A287BLH9, A0A287BMT4, A0A287BNX9, A0A287BRE1, A0A5G2NLY0, A0A5G2Q7F8, A0A5G2Q7Q6, A0A5G2QXT5, A0A5G2R9V1, A0A5K1UB41, A0A8W4F7N5, A0A8W4F807, A0A8W4F8U6, A0A8W4F9I3, A0A8W4FA34, A0A8W4FAN5, A0A8W4FC15, A0A8W4FC67, A0A8W4FDG3, A0A8W4FEK6, A0A8W4FEL9, A0A8W4FHQ3, A0A8W4FHY5, A0A8W4FI53, A0A8W4FJA1, A0A8W4FJL3, A0A8W4FLJ3, A0A8W4FMG3, A0A8W4FMI6, A0A8W4FN37, A0A8W4FNE8, A0A8W4FQ38, A0A8W4FQC5, A0A8W4FRI5, ABI1, ABI2, ABL1, ACTB, ACTR2, ACTR3, ARPC1A, ARPC1B, ARPC2, ARPC3, ARPC5, BAIAP2, BRK1, CD3G, CDC42, CRK, CYFIP1, CYFIP2, DOCK1, ELMO1, ELMO2, F1S9H7, F1STC2, F1STC3, F1STC5, FCGR1A, FCGR2A, FGR, FYN, GRB2, HCK, HSP90AA1, HSP90AB1, I3L6U3, I3LBK0, IGLL1, LIMK1, LOC100125542, LYN, MAPK1, MAPK3, MYH2, MYH9, MYO10, MYO1C, MYO5A, MYO9B, NCK1, NCKAP1, NCKAP1L, NCKIPSD, NF2, P01846, PAK1, PIK3CB, PIK3R1, PIK3R2, PLA2G6, PLCG1, PLCG2, PLD1, PLD2, PLD3, PLD4, PLPP4, PLPP5, PRKCD, PRKCE, RAC1, SRC, SYK, VAV1, VAV2, WASF1, WASF2, WASF3, WASL, WIPF1, YES1